L-lysine biosynthesis via DAP pathway in Maritimibacter harenae

Class: Amino-acid biosynthesis. Proteins placed by automatic annotation (unreviewed entries).

Sub-pathway: (S)-tetrahydrodipicolinate from L-aspartate
Step 1 of 4: aspartate kinase (EC 2.7.2.4). Genes: GQE99_02185 (A0A845M2T8)
  L-aspartate + ATP = 4-phospho-L-aspartate + ADP [RHEA:23776]
Step 2 of 4: aspartate-semialdehyde dehydrogenase (EC 1.2.1.11). Genes: asd (GQE99_04580, A0A845LY47)
  L-aspartate 4-semialdehyde + phosphate + NADP(+) = 4-phospho-L-aspartate + NADPH + H(+) [RHEA:24284]
Step 3 of 4: 4-hydroxy-tetrahydrodipicolinate synthase (EC 4.3.3.7). Genes: dapA (GQE99_19565, A0A845M7E1)
  L-aspartate 4-semialdehyde + pyruvate = (2S,4S)-4-hydroxy-2,3,4,5-tetrahydrodipicolinate + H2O + H(+) [RHEA:34171]
Step 4 of 4: 4-hydroxy-tetrahydrodipicolinate reductase (EC 1.17.1.8). Genes: dapB (GQE99_02485, A0A845M2Z7)
  (S)-2,3,4,5-tetrahydrodipicolinate + NAD(+) + H2O = (2S,4S)-4-hydroxy-2,3,4,5-tetrahydrodipicolinate + NADH + H(+) [RHEA:35323]
  (S)-2,3,4,5-tetrahydrodipicolinate + NADP(+) + H2O = (2S,4S)-4-hydroxy-2,3,4,5-tetrahydrodipicolinate + NADPH + H(+) [RHEA:35331]

Sub-pathway: LL-2,6-diaminopimelate from (S)-tetrahydrodipicolinate (succinylase route)
Step 1 of 3: 2,3,4,5-tetrahydropyridine-2,6-dicarboxylate N-succinyltransferase (EC 2.3.1.117). Genes: dapD (GQE99_03140, A0A845LYW8)
  (S)-2,3,4,5-tetrahydrodipicolinate + succinyl-CoA + H2O = (S)-2-succinylamino-6-oxoheptanedioate + CoA [RHEA:17325]
Step 3 of 3: succinyl-diaminopimelate desuccinylase (EC 3.5.1.18). Genes: dapE (GQE99_03175, A0A845LZ08), GQE99_05255 (A0A845M838)
  N-succinyl-(2S,6S)-2,6-diaminopimelate + H2O = (2S,6S)-2,6-diaminopimelate + succinate [RHEA:22608]

Sub-pathway: DL-2,6-diaminopimelate from LL-2,6-diaminopimelate
Step 1 of 1: diaminopimelate epimerase (EC 5.1.1.7). Genes: dapF (GQE99_20005, A0A845M4N5)
  (2S,6S)-2,6-diaminopimelate = meso-2,6-diaminopimelate [RHEA:15393]

Sub-pathway: L-lysine from DL-2,6-diaminopimelate
Step 1 of 1: diaminopimelate decarboxylase (EC 4.1.1.20). Genes: lysA (GQE99_10915, A0A845M1S2)
  meso-2,6-diaminopimelate + H(+) = L-lysine + CO2 [RHEA:15101]
